Protoporphyrin-IX biosynthesis in Macrococcus hajekii

Class: Porphyrin-containing compound metabolism. Proteins placed by automatic annotation (unreviewed entries).

Sub-pathway: 5-aminolevulinate from L-glutamyl-tRNA(Glu)
Step 1 of 2: glutamyl-tRNA reductase (EC 1.2.1.70). Genes: hemA (ERX37_01475, A0A4R6BLW5)
  (S)-4-amino-5-oxopentanoate + tRNA(Glu) + NADP(+) = L-glutamyl-tRNA(Glu) + NADPH + H(+) [RHEA:12344]
Step 2 of 2: glutamate-1-semialdehyde 2,1-aminomutase (EC 5.4.3.8). Genes: hemL (ERX37_09130, A0A4R6BI30), hemL (ERX37_01500, A0A4R6BM36)
  (S)-4-amino-5-oxopentanoate = 5-aminolevulinate [RHEA:14265]

Sub-pathway: coproporphyrinogen-III from 5-aminolevulinate
Step 1 of 4: porphobilinogen synthase (EC 4.2.1.24). Genes: hemB (ERX37_01495, A0A4R6BLV5)
  2 5-aminolevulinate = porphobilinogen + 2 H2O + H(+) [RHEA:24064]
Step 3 of 4: uroporphyrinogen-III synthase (EC 4.2.1.75). Genes: ERX37_01490 (A0A4R6BLW0)
  hydroxymethylbilane = uroporphyrinogen III + H2O [RHEA:18965]
Step 4 of 4: uroporphyrinogen decarboxylase (EC 4.1.1.37). Genes: hemE (ERX37_00375, A0A4R6BLD9)
  uroporphyrinogen III + 4 H(+) = coproporphyrinogen III + 4 CO2 [RHEA:19865]
